Pyrimidine salvage in Neoehrlichia mikurensis

Genome GCF_024299005.1 (Alphaproteobacteria); 2 of 11 orthologous groups present.

- NrdB, Ribonucleotide reductase beta subunit (COG0208; EC 1.17.4.1): LUA81_RS03735 (WP_218194167.1, 324 aa)
- NrdA, Ribonucleotide reductase alpha subunit (COG0209; EC 1.17.4.1): LUA81_RS00275 (WP_218213754.1, 595 aa)
Not found in this genome: Cdd (COG0295), SsnA (COG0402), Upp (COG0035), PyrR (COG2065), Udk (COG0572), DeoA (COG0213), Tdk (COG1435), Udp (COG2820), URH1 (COG1957)
